D-Glutamine and D-glutamate metabolism in unclassified Coprobacter (metagenomic species pangenome msp_1360)
Subsystem of Gut microbiome atlas model msp_1360, a genome-scale metabolic model of unclassified Coprobacter (metagenomic species pangenome msp_1360). It holds 4 reactions.
The model file names no subsystems; reactions are grouped by the subsystem or pathway that their identifiers have in BiGG, VMH, KEGG or MetaCyc, so a group may be only a fragment of its pathway.

1. L-Glutamate racemase, EC 5.1.1.3
   L-Glutamate ⇌ D-Glutamate  (cytosol)

2. UDP-N-acetylmuramoyl-L-alanine:D-glutamate ligase(ADP-forming), EC 6.3.2.9
   ATP + D-Glutamate + UDP-N-acetylmuramoyl-L-alanine → ADP + Phosphate + H+ + UDP-N-acetylmuramoyl-L-alanyl-D-glutamate  (cytosol)

3. D-Glutamine amidohydrolase, EC 3.5.1.2, 3.5.1.35, 3.5.1.38
   H2O + D-Glutamine → NH3 + D-Glutamate  (cytosol)

4. UDP-N-acetylmuramate:L-alanine ligase (ADP-forming), EC 6.3.2.8
   ATP + L-Alanine + UDP-MurNAc → ADP + Phosphate + H+ + UDP-N-acetylmuramoyl-L-alanine  (cytosol)